Cytoskeleton in muscle cells - Phanerochaete carnosa
KEGG pathway pco04820
Organism: Phanerochaete carnosa (Eukaryotes > Fungi > Basidiomycetes > Agaricomycetes)
Projected from a reference pathway through KEGG orthologs, so not all of it need apply to this organism.
Class: Cellular Processes > Cell motility

Genes:
PHACADRAFT_257070: hypothetical protein [K01539; EC 7.2.2.13]
PHACADRAFT_262378: hypothetical protein [K10364]
PHACADRAFT_252425: hypothetical protein [K10365]
PHACADRAFT_181283: hypothetical protein [K05740]
PHACADRAFT_248428: hypothetical protein [K01689; EC 4.2.1.11]
PHACADRAFT_31406: hypothetical protein [K01490; EC 3.5.4.6]
